Nitrate reduction (denitrification) in Achromobacter pulmonis

Class: Nitrogen metabolism. Proteins placed by automatic annotation (unreviewed entries).

Sub-pathway: dinitrogen from nitrate
Step 2 of 4: nitrite reductase (NO-forming) (EC 1.7.2.1). Genes: nirK (C1I89_04440, A0A2N8KQ73)
  nitric oxide + Fe(III)-[cytochrome c] + H2O = Fe(II)-[cytochrome c] + nitrite + 2 H(+) [RHEA:15233]
Step 4 of 4: nitrous-oxide reductase (EC 1.7.2.4). Genes: nosZ (C1I89_09650, A0A2N8KLX1)
  N2 + 2 Fe(III)-[cytochrome c] + H2O = nitrous oxide + 2 Fe(II)-[cytochrome c] + 2 H(+) [RHEA:43108]
